XMP biosynthesis via de novo pathway in Maribellus comscasis

Class: Purine metabolism. Proteins placed by automatic annotation (unreviewed entries).

Sub-pathway: XMP from IMP
Step 1 of 1: IMP dehydrogenase (EC 1.1.1.205). Genes: guaB (GM418_27745, A0A6I6K6N2)
  IMP + NAD(+) + H2O = XMP + NADH + H(+) [RHEA:11708]
